UMP biosynthesis via de novo pathway in Beijerinckia indica subsp. indica ATCC 9039

Class: Pyrimidine metabolism. Proteins placed by automatic annotation (unreviewed entries).

Sub-pathway: (S)-dihydroorotate from bicarbonate
Step 1 of 3: carbamoyl-phosphate synthase (glutamine-hydrolyzing) (EC 6.3.5.5); glutaminase (EC 3.5.1.2). Genes: carA (Bind_3531, B2IFJ2)
  hydrogencarbonate + L-glutamine + 2 ATP + H2O = carbamoyl phosphate + L-glutamate + 2 ADP + phosphate + 2 H(+) [RHEA:18633]
  L-glutamine + H2O = L-glutamate + NH4(+) [RHEA:15889]
Step 1 of 3: carbamoyl-phosphate synthase (glutamine-hydrolyzing) (EC 6.3.5.5); carbamoyl-phosphate synthase (ammonia) (EC 6.3.4.16). Genes: carB (Bind_0869, B2IHJ8)
  hydrogencarbonate + L-glutamine + 2 ATP + H2O = carbamoyl phosphate + L-glutamate + 2 ADP + phosphate + 2 H(+) [RHEA:18633]
  hydrogencarbonate + NH4(+) + 2 ATP = carbamoyl phosphate + 2 ADP + phosphate + 2 H(+) [RHEA:18029]

Sub-pathway: orotate from (S)-dihydroorotate (quinone route)
Step 1 of 1: dihydroorotate dehydrogenase (quinone) (EC 1.3.5.2). Genes: pyrD (Bind_1068, B2IIL8)
  (S)-dihydroorotate + a quinone = orotate + a quinol [RHEA:30187]

Sub-pathway: UMP from orotate
Step 1 of 2: orotate phosphoribosyltransferase (EC 2.4.2.10). Genes: pyrE (Bind_2045, B2IFA2)
  orotidine 5'-phosphate + diphosphate = orotate + 5-phospho-alpha-D-ribose 1-diphosphate [RHEA:10380]
Step 2 of 2: orotidine-5'-phosphate decarboxylase (EC 4.1.1.23). Genes: pyrF (Bind_0131, B2IBR7)
  orotidine 5'-phosphate + H(+) = UMP + CO2 [RHEA:11596]
